Organism: Glycine max
Source: MapMan bin assignment (PLAZA 5.0)

Genes assigned to this bin (3):
- LOC100783850 (ribonuclease J)
- LOC100814619 (ribonuclease J)
- LOC100779771 (ribonuclease J)

MapMan bin: RNA processing > organelle machinery > ribonuclease activities > exo-/endoribonuclease (RNase J)
Identifier: 16.11.1.4
Parent bin: RNA processing > organelle machinery > ribonuclease activities
